Organism: Rhizobacter terrae. Proteins placed by automatic annotation (unreviewed entries).

Member: glycerol-3-phosphate dehydrogenase [NAD(P)(+)] (EC 1.1.1.94); glycerol-3-phosphate dehydrogenase (NAD(+)) (EC 1.1.1.8). Genes: gpsA (DZC73_27010, A0A3N7HHS1)
  sn-glycerol 3-phosphate + NAD(+) = dihydroxyacetone phosphate + NADH + H(+) [RHEA:11092]
  sn-glycerol 3-phosphate + NADP(+) = dihydroxyacetone phosphate + NADPH + H(+) [RHEA:11096]

Pathway: glycerophospholipid metabolism (membrane lipid metabolism) in Rhizobacter terrae.
